Chlorophyll a biosynthesis II

Organism: Eragrostis curvula
Source: Plant Reactome R-ECU-1119605; GO: chlorophyll biosynthetic process (GO:0015995)

Inferred computationally, by protein orthology, from the curated rice pathway; names of forms and residue numbers follow that pathway's proteins.

Part of: Cofactor biosyntheses

Steps in order:

Reaction 1: geranylgeranyl-chlorophyll a+NADPH->dihydrogeranylgeranyl-chlorophyll a+NADP+
Reaction: geranylgeranyl-chlorophyll a + NADPH => dihydrogeranylgeranyl-chlorophyll a + NADP+
Location: plastid stroma
Catalyst: EJB05_20011
Followed by: step 2

Reaction 2: dihydrogeranylgeranyl-chlorophyll a+NADPH->tetrahydrogeranylgeranyl-chlorophyll a+NADP+
Reaction: dihydrogeranylgeranyl-chlorophyll a + NADPH => tetrahydrogeranylgeranyl-chlorophyll a + NADP+
Location: plastid stroma
Catalyst: EJB05_20011
Followed by: step 3

Reaction 3: tetrahydrogeranylgeranyl-chlorophyll a+NADPH->chlorophyll a+NADP+
Reaction: tetrahydrogeranylgeranyl-chlorophyll a + NADPH => chlorophyll a + NADP+
Location: plastid stroma
Catalyst: EJB05_20011

Genes (1): EJB05_20011